pentose phosphate pathway (oxidative branch) I in Fucus serratus
Subsystem of 16bestgem Fucus serratus MALE, a genome-scale metabolic model of Fucus serratus. It holds 3 reactions and 15 genes.

1. D-Glucose-6-phosphate:NADP+ 1-oxoreductase (GLU6PDEHYDROG-RXN)
   D-glucopyranose 6-phosphate + NADP+ => 6-phospho D-glucono-1,5-lactone + NADPH + H+  (cytosol)
   Genes: (F_serratus_M_contig7_18145_1) or (F_serratus_M_contig258_8303_1) or (F_serratus_M_contig130_2252_1) or (F_serratus_M_contig293_9485_1)

2. 6-Phospho-D-glucono-1,5-lactone lactonohydrolase (6PGLUCONOLACT-RXN)
   6-phospho D-glucono-1,5-lactone + H2O => H+ + D-gluconate 6-phosphate  (cytosol)
   Genes: (F_serratus_M_contig293_9485_1) or (F_serratus_M_contig7_18145_1) or (F_serratus_M_contig1614_4076_1) or (F_serratus_M_contig707_18270_1)

3. 6-Phospho-D-gluconate:NADP+ 2-oxidoreductase (decarboxylating) (RXN-9952)
   D-gluconate 6-phosphate + NADP+ => D-ribulose 5-phosphate + CO2 + NADPH  (cytosol)
   Genes: (F_serratus_M_contig297_9590_1) or (F_serratus_M_contig109_821_1) or (F_serratus_M_contig2333_7349_1) or (F_serratus_M_contig251_8015_1) or (F_serratus_M_contig95_20843_1) or (F_serratus_M_contig402_12500_1) or (F_serratus_M_contig7_18144_1) or (F_serratus_M_contig965_20969_1) or (F_serratus_M_contig1075_725_1)

Genes: F_serratus_M_contig293_9485_1, F_serratus_M_contig7_18145_1, F_serratus_M_contig1614_4076_1, F_serratus_M_contig707_18270_1, F_serratus_M_contig258_8303_1, F_serratus_M_contig130_2252_1, F_serratus_M_contig297_9590_1, F_serratus_M_contig109_821_1, F_serratus_M_contig2333_7349_1, F_serratus_M_contig251_8015_1, F_serratus_M_contig95_20843_1, F_serratus_M_contig402_12500_1, F_serratus_M_contig7_18144_1, F_serratus_M_contig965_20969_1, F_serratus_M_contig1075_725_1